Lipid IV(A) biosynthesis in Chryseobacterium panacisoli

Class: Glycolipid biosynthesis. Proteins placed by automatic annotation (unreviewed entries).

Sub-pathway: lipid IV(A) from (3R)-3-hydroxytetradecanoyl-[acyl-carrier-protein] and UDP-N-acetyl-alpha-D-glucosamine
Step 2 of 6: UDP-3-O-acyl-N-acetylglucosamine deacetylase (EC 3.5.1.108); 3-hydroxyacyl-[acyl-carrier-protein] dehydratase (EC 4.2.1.59). Genes: lpxC (FW781_07380, A0A5D8ZZB3)
  a UDP-3-O-[(3R)-3-hydroxyacyl]-N-acetyl-alpha-D-glucosamine + H2O = a UDP-3-O-[(3R)-3-hydroxyacyl]-alpha-D-glucosamine + acetate [RHEA:67816]
  a (3R)-hydroxyacyl-[ACP] = a (2E)-enoyl-[ACP] + H2O [RHEA:13097]
Step 6 of 6: tetraacyldisaccharide 4'-kinase (EC 2.7.1.130). Genes: lpxK (FW781_09470, A0A5D9A1M4)
  a lipid A disaccharide + ATP = a lipid IVA + ADP + H(+) [RHEA:67840]
